phaeogem Ectocarpus subulatus: UDP-alpha-D-glucuronate biosynthesis (from myo-inositol)
Organism: Ectocarpus subulatus
3 reactions and 7 genes.

1. UTP:1-phospho-alpha-D-glucuronate uridylyltransferase (2.7.7.44-RXN)
   H+ + α-D-glucuronate 1-phosphate + UTP <=> UDP-α-D-glucuronate + diphosphate  (cytosol)
   Genes: (EsuBft270_10) or (EsuBft270_11)

2. inositol oxygenase (MYO-INOSITOL-OXYGENASE-RXN)
   dioxygen + myo-inositol => aldehydo-D-glucuronate + H2O + H+  (cytosol)
   Genes: (EsuBft516_12 and EsuBft516_10) or (EsuBft516_9) or (EsuBft516_9 and EsuBft516_12 and EsuBft516_10) or (EsuBft516_13) or (EsuBft1571_2)

3. RXN-14693
   D-glucopyranuronate <=> aldehydo-D-glucuronate  (cytosol)

Genes: EsuBft270_10, EsuBft270_11, EsuBft516_12, EsuBft516_10, EsuBft516_9, EsuBft516_13, EsuBft1571_2